Phosphonate and phosphinate metabolism - Pseudomonas umsongensis
KEGG pathway pum00440
Organism: Pseudomonas umsongensis (Prokaryotes > Bacteria > other Gammaproteobacteria > Pseudomonas)
Derived from the reference map by orthology, which does not show that the pathway is active here.
Only part of this genome's gene assignments is listed here.
Class: Metabolism > Metabolism of other amino acids

[Reactions]
- Phosphonoacetaldehyde => Acetaldehyde. Phosphonoacetaldehyde + H2O <=> Acetaldehyde + Orthophosphate (R00747, EC 3.11.1.1). Catalysed by phosphonoacetaldehyde hydrolase: HGP31_10025, HGP31_10110, HGP31_20445.
- 2-Aminoethylphosphonate => Phosphonoacetaldehyde. 2-Aminoethylphosphonate + Pyruvate <=> Phosphonoacetaldehyde + L-Alanine (R04152, EC 2.6.1.37). Catalysed by 2-aminoethylphosphonate-pyruvate transaminase: HGP31_10035, HGP31_20440.
- (2-Amino-1-hydroxyethyl)phosphonate => Glycine. (2-Amino-1-hydroxyethyl)phosphonate + Oxygen <=> Glycine + Orthophosphate (R10722, EC 1.13.11.78). Catalysed by 2-amino-1-hydroxyethylphosphonate dioxygenase (glycine-forming): HGP31_29605.
